Multi-process regulation > SnRK1-kinase regulatory system > SnRK1 protein kinase complex > regulatory subunit gamma
Lonicera japonica, MapMan bin assignment (PLAZA 5.0)

Identifier: 27.3.1.3
Parent bin: Multi-process regulation > SnRK1-kinase regulatory system > SnRK1 protein kinase complex

Genes assigned to this bin (2):
- Lj3A1041T82
- Lj5A98T57
